Organism: Cannabis sativa

Inferred computationally, by protein orthology, from the curated rice pathway; names of forms and residue numbers follow that pathway's proteins.

Steps (the source gives no order; links and order are inferred where one step's product is used by another):

Reaction 1: Localization of GRF6
Equation: Homologues of GRF6 [cytosol] => Homologues of GRF6 [nucleoplasm]
Where:
  Homologues of GRF6 = any of LOC115712842, LOC115714785
Followed by: step 2

Reaction 2: GRF6:GIF1 complex formation
Equation: LOC115720645 + Homologues of GRF6 => GRF6:GIF1 complex
Takes place in: nucleoplasm
Where:
  GRF6:GIF1 complex = complex of LOC115720645, Homologues of GRF6

Reaction 3: Localization of SPL17
Equation: evm.TU.10.515 [cytosol] => evm.TU.10.515 [nucleoplasm]

Reaction 4: Localization of SPL14
Equation: evm.TU.10.515 [cytosol] => evm.TU.10.515 [nucleoplasm]

Reaction 5: Localization of TIR1
Equation: LOC115721901 [cytosol] => LOC115721901 [nucleoplasm]

Genes (5): LOC115712842, LOC115714785, LOC115720645, LOC115721901, evm.TU.10.515

Pathway: Reproductive meristem phase change
Plant Reactome R-CSC-9608575; GO: vegetative to reproductive phase transition of meristem (GO:0010228)

Parent pathway: Reproductive structure development